CTP biosynthesis via de novo pathway in Geodermatophilus telluris

Class: Pyrimidine metabolism. Proteins placed by automatic annotation (unreviewed entries).

Sub-pathway: UDP from UMP (UMPK route)
Step 1 of 1: UMP kinase (EC 2.7.4.22). Genes: pyrH (SAMN05660690_0049, A0A1G6HVS6)
  UMP + ATP = UDP + ADP [RHEA:24400]

Sub-pathway: CTP from UDP
Step 2 of 2: CTP synthase (glutamine hydrolyzing) (EC 6.3.4.2). Genes: pyrG (SAMN05660690_3637, A0A1G6SV47)
  UTP + L-glutamine + ATP + H2O = CTP + L-glutamate + ADP + phosphate + 2 H(+) [RHEA:26426]
  L-glutamine + H2O = L-glutamate + NH4(+) [RHEA:15889]
  UTP + NH4(+) + ATP = CTP + ADP + phosphate + 2 H(+) [RHEA:16597]
